L-serine biosynthesis in Bizionia saleffrena

Class: Amino-acid biosynthesis. Proteins placed by automatic annotation (unreviewed entries).

Sub-pathway: L-serine from 3-phospho-D-glycerate
Step 2 of 3: phosphoserine transaminase (EC 2.6.1.52). Genes: serC (ES676_05300, A0A8H2LNG2)
  O-phospho-L-serine + 2-oxoglutarate = 3-phosphooxypyruvate + L-glutamate [RHEA:14329]
  4-(phosphooxy)-L-threonine + 2-oxoglutarate = (R)-3-hydroxy-2-oxo-4-phosphooxybutanoate + L-glutamate [RHEA:16573]
